# Protein biosynthesis > aminoacyl-tRNA synthetase activities > cysteine-tRNA ligase

Organism: Lonicera japonica
Source: MapMan bin assignment (PLAZA 5.0)

Genes assigned to this bin (6):
Lj8A723T60, Lj8C541G11, Lj8A546T37, Lj8C23T1, Lj7C619G6, Lj8C172T6

Identifier: 17.2.5
Parent bin: Protein biosynthesis > aminoacyl-tRNA synthetase activities
